5-phospho-alpha-D-ribose 1-diphosphate biosynthesis in Allochromatium vinosum DSM 180

Class: Metabolic intermediate biosynthesis. Proteins placed by automatic annotation (unreviewed entries).

Sub-pathway: 5-phospho-alpha-D-ribose 1-diphosphate from D-ribose 5-phosphate (route I)
Step 1 of 1: ribose-phosphate diphosphokinase (EC 2.7.6.1). Genes: prs (Alvin_2382, D3RN11)
  D-ribose 5-phosphate + ATP = 5-phospho-alpha-D-ribose 1-diphosphate + AMP + H(+) [RHEA:15609]
